Cell cycle organisation > DNA replication > preinitiation > origin recognition complex > component ORC2
Marchantia polymorpha, MapMan bin assignment (PLAZA 5.0)

Identifier: 13.2.1.1.2
Parent bin: Cell cycle organisation > DNA replication > preinitiation > origin recognition complex

Genes assigned to this bin (1):
- Mapoly0106s0035
